Pathway: Carbon fixation in photosynthetic organisms - Stieleria magnilauensis
KEGG pathway smae00710
Organism: Stieleria magnilauensis (Prokaryotes > Bacteria > Planctomycetota > Stieleria)
Projected from a reference pathway through KEGG orthologs, so not all of it need apply to this organism.
Only part of this genome's gene assignments is listed here.
Class: Metabolism > Energy metabolism

## Reductive pentose phosphate cycle (Calvin cycle) (module M00165, partly present)
1) CO2 + D-Ribulose 1,5-bisphosphate => 3-Phospho-D-glycerate. Reaction R00024.
2) 3-Phospho-D-glycerate => 3-Phospho-D-glyceroyl phosphate. ATP + 3-Phospho-D-glycerate <=> ADP + 3-Phospho-D-glyceroyl phosphate (R01512, EC 2.7.2.3). Catalysed by phosphoglycerate kinase: pgk (TBK1r_76950).
3) 3-Phospho-D-glyceroyl phosphate => D-Glyceraldehyde 3-phosphate. D-Glyceraldehyde 3-phosphate + Orthophosphate + NAD+ <=> 3-Phospho-D-glyceroyl phosphate + NADH + H+ (R01061, EC 1.2.1.12). Catalysed by glyceraldehyde 3-phosphate dehydrogenase (phosphorylating): gapA (TBK1r_32430).
4) D-Glyceraldehyde 3-phosphate => Glycerone phosphate. Reaction R01015.
5) D-Glyceraldehyde 3-phosphate + Glycerone phosphate => D-Fructose 1,6-bisphosphate. D-Fructose 1,6-bisphosphate <=> Glycerone phosphate + D-Glyceraldehyde 3-phosphate (R01068, EC 4.1.2.13). Catalysed by fructose-bisphosphate aldolase, class II: fda (TBK1r_66640); fructose-bisphosphate aldolase, class I: fbaB (TBK1r_00340).
6) D-Fructose 1,6-bisphosphate => D-Fructose 6-phosphate. Reaction R00762.
7) D-Fructose 6-phosphate + D-Glyceraldehyde 3-phosphate <=> D-Erythrose 4-phosphate + D-Xylulose 5-phosphate (R01067, EC 2.2.1.1). Catalysed by transketolase: tkt (TBK1r_58420).
8) D-Erythrose 4-phosphate + Glycerone phosphate => Sedoheptulose 1,7-bisphosphate. Sedoheptulose 1,7-bisphosphate <=> Glycerone phosphate + D-Erythrose 4-phosphate (R01829, EC 4.1.2.13). Catalysed by fructose-bisphosphate aldolase, class II: fda; fructose-bisphosphate aldolase, class I: fbaB.
9) From the product of step 7: D-Erythrose 4-phosphate + D-Fructose 6-phosphate => Sedoheptulose 7-phosphate + D-Glyceraldehyde 3-phosphate. Sedoheptulose 7-phosphate + D-Glyceraldehyde 3-phosphate <=> D-Erythrose 4-phosphate + D-Fructose 6-phosphate (R08575, EC 2.2.1.2). Catalysed by transaldolase: tal_1 (TBK1r_00030), tal_3 (TBK1r_72250).
10) From the product of step 8: Sedoheptulose 1,7-bisphosphate => Sedoheptulose 7-phosphate. Reaction R01845.
11) Sedoheptulose 7-phosphate + D-Glyceraldehyde 3-phosphate <=> D-Ribose 5-phosphate + D-Xylulose 5-phosphate (R01641, EC 2.2.1.1). Catalysed by transketolase: tkt.
12) D-Ribose 5-phosphate <=> D-Ribulose 5-phosphate (R01056, EC 5.3.1.6). Catalysed by ribose 5-phosphate isomerase B: rpiB_1 (TBK1r_65370), rpiB_2 (TBK1r_66720).
13) From the product of step 11: D-Xylulose 5-phosphate => D-Ribulose 5-phosphate. D-Ribulose 5-phosphate <=> D-Xylulose 5-phosphate (R01529, EC 5.1.3.1). Catalysed by ribulose-phosphate 3-epimerase: rpe (TBK1r_24540).
14) D-Ribulose 5-phosphate => D-Ribulose 1,5-bisphosphate. Reaction R01523.

## Further reactions
  Oxaloacetate => (S)-Malate. (S)-Malate + NAD+ <=> Oxaloacetate + NADH + H+ (R00342, EC 1.1.1.37). Catalysed by malate dehydrogenase: mdh (TBK1r_65400).
  Pyruvate => Phosphoenolpyruvate. ATP + Pyruvate + Orthophosphate <=> AMP + Phosphoenolpyruvate + Diphosphate (R00206, EC 2.7.9.1). Catalysed by pyruvate, orthophosphate dikinase: ppdK (TBK1r_55780).
  Oxaloacetate => Phosphoenolpyruvate. ATP + Oxaloacetate <=> ADP + Phosphoenolpyruvate + CO2 (R00341, EC 4.1.1.49). Catalysed by phosphoenolpyruvate carboxykinase (ATP): pckA (TBK1r_74740).
